Ubiquinone biosynthesis in Streptomyces coelicolor A3 2 CFB NBC 0001

Genome GCF_008931305.1 (Actinomycetota); 6 of 9 orthologous groups present.

- UbiA, 4-hydroxybenzoate polyprenyltransferase (COG0382; EC 2.5.1.39): FQ762_RS16670 (WP_011028852.1, 291 aa), FQ762_RS23240 (WP_011029692.1, 301 aa), FQ762_RS25065 (WP_011029901.1, 322 aa), FQ762_RS33950 (WP_011031014.1, 363 aa), FQ762_RS39570 (WP_011031819.1, 286 aa)
- UbiD, 3-polyprenyl-4-hydroxybenzoate decarboxylase catalytic subunit (COG0043; EC 4.1.1.98): FQ762_RS23235 (WP_003974459.1, 485 aa)
- UbiX, 3-polyprenyl-4-hydroxybenzoate decarboxylase partner subunit (COG0163; EC 2.5.1.129): FQ762_RS23245 (WP_003974457.1, 216 aa)
- UbiH, 2-polyprenyl-6-methoxyphenol hydroxylase (COG0654; EC 1.14.13.240): FQ762_RS01190 (WP_011026958.1, 504 aa), FQ762_RS01205 (WP_011026961.1, 415 aa), FQ762_RS02380 (WP_003978381.1, 388 aa), FQ762_RS02390 (WP_003978379.1, 407 aa), FQ762_RS05050 (WP_011027514.1, 380 aa), FQ762_RS06590 (WP_011027711.1, 407 aa), FQ762_RS06745 (WP_011027730.1, 396 aa), FQ762_RS15850 (WP_011028757.1, 389 aa), FQ762_RS16685 (WP_161270078.1, 421 aa), FQ762_RS25195 (WP_011029917.1, 483 aa), FQ762_RS27375 (WP_003973676.1, 420 aa), FQ762_RS27510 (WP_011030172.1, 627 aa), FQ762_RS29880 (WP_011030445.1, 541 aa), FQ762_RS30780 (WP_011030555.1, 397 aa), FQ762_RS30945 (WP_011030579.1, 801 aa), FQ762_RS32445 (WP_011030788.1, 440 aa), FQ762_RS32595 (WP_011030813.1, 376 aa), FQ762_RS34165 (WP_011031044.1, 476 aa), FQ762_RS37295 (WP_003971922.1, 373 aa), FQ762_RS37605 (WP_011031565.1, 421 aa), FQ762_RS39330 (WP_011031785.1, 373 aa), FQ762_RS39335 (WP_011031786.1, 492 aa), FQ762_RS39500 (WP_003971486.1, 373 aa), FQ762_RS39735 (WP_011031842.1, 396 aa), FQ762_RS40185 (WP_161270422.1, 398 aa), FQ762_RS40190 (WP_011031915.1, 409 aa)
- AarF, Probable protein kinase of UbiI (COG0661): FQ762_RS06435 (WP_003977553.1, 525 aa), FQ762_RS26840 (WP_011030108.1, 469 aa)
- UbiG, 2-polyprenyl-6-hydroxyphenol methylase (COG2227; EC 2.1.1.222): FQ762_RS04990 (WP_011027504.1, 249 aa), FQ762_RS10165 (WP_011028084.1, 228 aa), FQ762_RS10715 (WP_030869367.1, 275 aa), FQ762_RS11080 (WP_011028174.1, 233 aa), FQ762_RS11100 (WP_037897775.1, 239 aa), FQ762_RS13605 (WP_011028485.1, 221 aa), FQ762_RS19290 (WP_011029204.1, 261 aa), FQ762_RS26335 (WP_011030052.1, 208 aa), FQ762_RS40265 (WP_011031927.1, 243 aa)
Not found in this genome: UbiC (COG3161), COQ7 (COG2941), COQ4 (COG5031)
